# Sulfur metabolism - Paracoccus qomolangmaensis
KEGG pathway pqo00920
Organism: Paracoccus qomolangmaensis (Prokaryotes > Bacteria > Alphaproteobacteria > Paracoccus)
The steps and any description are KEGG's general ones. This genome's genes are matched to them by orthology.
Only part of this genome's gene assignments is listed here.
Class: Metabolism > Energy metabolism

Sulfur is an essential element for life and the metabolism of organic sulfur compounds plays an important role in the global sulfur cycle. Sulfur occurs in various oxidation states ranging from +6 in sulfate to -2 in sulfide (H2S). Sulfate reduction can occur in both an energy consuming assimilatory pathway and an energy producing dissimilatory pathway. The assimilatory pathway, which is found in a wide range of organisms, produces reduced sulfur compounds for the biosynthesis of S-containing amino acids and does not lead to direct excretion of sulfide. In the dissimilatory pathway, which is restricted to obligatory anaerobic bacterial and archaeal lineages, sulfate (or sulfur) is the terminal electron acceptor of the respiratory chain producing large quantities of inorganic sulfide. Both pathways start from the activation of sulfate by reaction with ATP to form adenylyl sulfate (APS). In the assimilatory pathway APS is converted to 3'-phosphoadenylyl sulfate (PAPS) and then reduced to sulfite, and sulfite is further reduced to sulfide by the assimilatory sulfite reductase. In the dissimilatory pathway APS is directly reduced to sulfite, and sulfite is further reduced to sulfide by the dissimilatory sulfite reductase. The capacity for oxidation of sulfur is quite widespread among bacteria and archaea, comprising phototrophs and chemolithoautotrophs. The SOX (sulfur-oxidation) system is a well-known sulfur oxidation pathway and is found in both photosynthetic and non-photosynthetic sulfur-oxidizing bacteria. Green sulfur bacteria and purple sulfur bacteria carry out anoxygenic photosynthesis with reduced sulfur compounds such as sulfide and elemental sulfur, as well as thiosulfate (in some species with the SOX system), as the electron donor for photoautotrophic growth. In some chemolithoautotrophic sulfur oxidizers (such as Thiobacillus denitrificans), it has been suggested that dissimilatory sulfur reduction enzymes operate in the reverse direction, forming a sulfur oxidation pathway from sulfite to APS and then to sulfate.

Reactions
Sulfate <=> Adenylyl sulfate. ATP + Sulfate <=> Diphosphate + Adenylyl sulfate (R00529, EC 2.7.7.4). Catalysed by bifunctional enzyme CysN/CysC: cysN (PXD02_00540); sulfate adenylyltransferase subunit 2: cysD (PXD02_00545).
Adenylyl sulfate => 3'-Phosphoadenylyl sulfate. ATP + Adenylyl sulfate <=> ADP + 3'-Phosphoadenylyl sulfate (R00509, EC 2.7.1.25). Catalysed by bifunctional enzyme CysN/CysC: cysN.
3'-Phosphoadenylyl sulfate => Adenylyl sulfate. 3'-Phosphoadenylyl sulfate + H2O <=> Adenylyl sulfate + Orthophosphate (R00508, EC 3.1.3.7). Catalysed by 3'(2'), 5'-bisphosphate nucleotidase: cysQ (PXD02_01090).
